One subsystem of EMBL GEMs Arthrobacter cupressi CGMCC 1 10783, a genome-scale metabolic model of Arthrobacter cupressi CGMCC 1 10783: 8 reactions and 14 genes.
The model file names no subsystems; reactions are grouped by the subsystem or pathway that their identifiers have in BiGG, VMH, KEGG or MetaCyc, so a group may be only a fragment of its pathway.

- L-Alanine <-> D-Alanine in the cytosol. Alanine racemase (EC 5.1.1.1), encoded by WP_074588405.1.
- D-Alanine + FAD + H2O -> FADH2 + Ammonium + Pyruvate in the cytosol. D-Amino acid dehydrogenase (EC 1.4.99.1), encoded by WP_074588625.1.
- 2-Oxoglutarate + L-Alanine <-> L-Glutamate + Pyruvate in the cytosol. L-alanine transaminase (EC 2.6.1.2), encoded by WP_074588336.1 or WP_074589475.1 or WP_074590762.1.
- 2-Oxoglutarate + L-Aspartate <-> L-Glutamate + Oxaloacetate in the cytosol. Aspartate transaminase (EC 2.6.1.1), encoded by WP_074587840.1 or WP_074588309.1 or WP_074588336.1 or WP_074590483.1.
- 4-Phospho-L-aspartate + H+ + NADPH -> L-Aspartate 4-semialdehyde + NADP+ + Phosphate in the cytosol. Aspartate semialdehyde dehydrogenase  irreversible (EC 1.2.1.11), encoded by WP_074587867.1.
- L-Aspartate + ATP + L-Glutamine + H2O -> AMP + L-Asparagine + L-Glutamate + H+ + Diphosphate in the cytosol. Asparagine synthase (glutamine-hydrolysing) (EC 6.3.5.4), encoded by WP_074590853.1.
- L-Aspartate + H2O + O2 -> Hydrogen peroxide + Ammonium + Oxaloacetate in the cytosol. L-aspartate oxidase (EC 1.4.3.2), encoded by WP_074589962.1.
- L-Aspartate -> Fumarate + Ammonium in the cytosol. L-aspartase (EC 4.3.1.1), encoded by WP_074587973.1 or WP_074589456.1 or WP_074591132.1.

Subsystem: Alanine and Aspartate Metabolism